Citrate cycle (TCA cycle) - Muntiacus reevesi (Reeves' muntjac)
KEGG pathway mree00020
Organism: Muntiacus reevesi (Reeves' muntjac) (Eukaryotes > Animals > Mammals > Artiodactyla)
Genes are placed on KEGG's reference pathway by orthology. The organism may not use every step.
Class: Metabolism > Carbohydrate metabolism

Citrate cycle (TCA cycle, Krebs cycle) (module M00009, complete in this genome)
Step 1: Acetyl-CoA + Oxaloacetate <=> Citrate. Citrate + CoA <=> Acetyl-CoA + H2O + Oxaloacetate (R00351, EC 2.3.3.1). Catalysed by citrate synthase: CS (136167331).
Step 2: Citrate <=> Isocitrate. Citrate <=> cis-Aconitate + H2O (R01325, EC 4.2.1.3). Catalysed by aconitate hydratase: ACO1 (136148761), ACO2 (136174500). Then: Isocitrate <=> cis-Aconitate + H2O (R01900, EC 4.2.1.3). Catalysed by aconitate hydratase: ACO1, ACO2. Alternatively: Citrate <=> Isocitrate (R01324, EC 4.2.1.3). Catalysed by aconitate hydratase: ACO1, ACO2.
Step 3: Isocitrate => 2-Oxoglutarate. Isocitrate + NADP+ <=> Oxalosuccinate + NADPH + H+ (R01899, EC 1.1.1.42). Catalysed by isocitrate dehydrogenase: IDH2 (136147430), IDH1 (136164956). Then: Oxalosuccinate <=> 2-Oxoglutarate + CO2 (R00268, EC 1.1.1.42). Catalysed by isocitrate dehydrogenase: IDH2, IDH1. Alternatively: Isocitrate + NADP+ <=> 2-Oxoglutarate + CO2 + NADPH + H+ (R00267, EC 1.1.1.42). Catalysed by isocitrate dehydrogenase: IDH2, IDH1. Alternatively: Isocitrate + NAD+ <=> 2-Oxoglutarate + CO2 + NADH + H+ (R00709, EC 1.1.1.41). Catalysed by isocitrate dehydrogenase (NAD+): IDH3A (136147008), IDH3G (136153460), IDH3B (136159392).
Step 4: 2-Oxoglutarate + Enzyme N6-(lipoyl)lysine => [Dihydrolipoyllysine-residue succinyltransferase] S-succinyldihydrolipoyllysine. 2-Oxoglutarate + Thiamin diphosphate <=> 3-Carboxy-1-hydroxypropyl-ThPP + CO2 (R00621, EC 1.2.4.2). Catalysed by 2-oxoglutarate dehydrogenase E1 component: OGDHL (136158182), OGDH (136171199). Then: 3-Carboxy-1-hydroxypropyl-ThPP + Enzyme N6-(lipoyl)lysine <=> [Dihydrolipoyllysine-residue succinyltransferase] S-succinyldihydrolipoyllysine + Thiamin diphosphate (R03316, EC 1.2.4.2). Catalysed by 2-oxoglutarate dehydrogenase E1 component: OGDHL, OGDH. Alternatively: 2-Oxoglutarate + Enzyme N6-(lipoyl)lysine <=> [Dihydrolipoyllysine-residue succinyltransferase] S-succinyldihydrolipoyllysine + CO2 (R01700, EC 1.2.4.2). Catalysed by 2-oxoglutarate dehydrogenase E1 component: OGDHL, OGDH.
Step 5: [Dihydrolipoyllysine-residue succinyltransferase] S-succinyldihydrolipoyllysine <=> Succinyl-CoA + Enzyme N6-(dihydrolipoyl)lysine. Succinyl-CoA + Enzyme N6-(dihydrolipoyl)lysine <=> CoA + [Dihydrolipoyllysine-residue succinyltransferase] S-succinyldihydrolipoyllysine (R02570, EC 2.3.1.61). Catalysed by 2-oxoglutarate dehydrogenase E2 component (dihydrolipoamide succinyltransferase): DLST (136171505).
Step 6: Enzyme N6-(dihydrolipoyl)lysine <=> Enzyme N6-(lipoyl)lysine. Enzyme N6-(dihydrolipoyl)lysine + NAD+ <=> Enzyme N6-(lipoyl)lysine + NADH + H+ (R07618, EC 1.8.1.4). Catalysed by dihydrolipoyl dehydrogenase: 136164576, DLD (136170689).
Step 7: Succinyl-CoA <=> Succinate. GTP + Succinate + CoA <=> GDP + Orthophosphate + Succinyl-CoA (R00432, EC 6.2.1.4). Catalysed by succinyl-CoA synthetase alpha subunit: SUCLG1 (136164308); succinyl-CoA synthetase beta subunit: SUCLA2 (136144275), SUCLG2 (136166693). Alternatively: ITP + Succinate + CoA <=> IDP + Orthophosphate + Succinyl-CoA (R00727, EC 6.2.1.4). Catalysed by succinyl-CoA synthetase alpha subunit: SUCLG1; succinyl-CoA synthetase beta subunit: SUCLA2, SUCLG2.
Step 8: Succinate <=> Fumarate. Quinone + Succinate <=> Hydroquinone + Fumarate (R02164, EC 1.3.5.1). Catalysed by succinate dehydrogenase (ubiquinone) flavoprotein subunit: SDHA (136146646); succinate dehydrogenase (ubiquinone) iron-sulfur subunit: SDHB (136164637); succinate dehydrogenase (ubiquinone) cytochrome b560 subunit: SDHC (136176570); succinate dehydrogenase (ubiquinone) membrane anchor subunit: SDHD (136174568).
Step 9: Fumarate <=> (S)-Malate. (S)-Malate <=> Fumarate + H2O (R01082, EC 4.2.1.2). Catalysed by fumarate hydratase, class II: FH (136168329).
Step 10: (S)-Malate <=> Oxaloacetate. (S)-Malate + NAD+ <=> Oxaloacetate + NADH + H+ (R00342, EC 1.1.1.37). Catalysed by malate dehydrogenase: MDH1 (136164299); malate dehydrogenase: MDH2 (136160771).

Pyruvate oxidation, pyruvate => acetyl-CoA (module M00307, complete in this genome)
Step 1: Pyruvate + Thiamin diphosphate => 2-(alpha-Hydroxyethyl)thiamine diphosphate. Pyruvate + Thiamin diphosphate <=> 2-(alpha-Hydroxyethyl)thiamine diphosphate + CO2 (R00014, EC 1.2.4.1). Catalysed by pyruvate dehydrogenase E1 component subunit alpha: 136153281, 136154344; pyruvate dehydrogenase E1 component subunit beta: PDHB (136166714).
Step 2: 2-(alpha-Hydroxyethyl)thiamine diphosphate + Enzyme N6-(lipoyl)lysine <=> [Dihydrolipoyllysine-residue acetyltransferase] S-acetyldihydrolipoyllysine + Thiamin diphosphate (R03270, EC 1.2.4.1). Catalysed by pyruvate dehydrogenase E1 component subunit alpha: 136153281, 136154344; pyruvate dehydrogenase E1 component subunit beta: PDHB.
Step 3: [Dihydrolipoyllysine-residue acetyltransferase] S-acetyldihydrolipoyllysine <=> Acetyl-CoA + Enzyme N6-(dihydrolipoyl)lysine. Acetyl-CoA + Enzyme N6-(dihydrolipoyl)lysine <=> CoA + [Dihydrolipoyllysine-residue acetyltransferase] S-acetyldihydrolipoyllysine (R02569, EC 2.3.1.12). Catalysed by pyruvate dehydrogenase E2 component (dihydrolipoyllysine-residue acetyltransferase): DLAT (136174565).
* Alternative to steps 1-3: Pyruvate => Acetyl-CoA. Pyruvate + CoA + NAD+ <=> Acetyl-CoA + CO2 + NADH + H+ (R00209, EC 1.2.1.104). Catalysed by pyruvate dehydrogenase E1 component subunit alpha: 136153281, 136154344; pyruvate dehydrogenase E1 component subunit beta: PDHB; dihydrolipoyl dehydrogenase: 136164576, DLD; pyruvate dehydrogenase E2 component (dihydrolipoyllysine-residue acetyltransferase): DLAT.
Step 4: Enzyme N6-(dihydrolipoyl)lysine <=> Enzyme N6-(lipoyl)lysine. Reaction R07618 (136164576, DLD), as in step 6 of module M00009.

Further reactions
* Acetyl-CoA + Oxaloacetate <=> Citrate. ATP + Citrate + CoA <=> ADP + Orthophosphate + Acetyl-CoA + Oxaloacetate (R00352, EC 2.3.3.8). Catalysed by ATP citrate (pro-S)-lyase: ACLY (136150216).
* Oxaloacetate => Phosphoenolpyruvate. GTP + Oxaloacetate <=> GDP + Phosphoenolpyruvate + CO2 (R00431, EC 4.1.1.32). Catalysed by phosphoenolpyruvate carboxykinase (GTP): PCK1 (136159467), PCK2 (136171770).
* Oxaloacetate => Phosphoenolpyruvate. ITP + Oxaloacetate <=> IDP + Phosphoenolpyruvate + CO2 (R00726, EC 4.1.1.32). Catalysed by phosphoenolpyruvate carboxykinase (GTP): PCK1, PCK2.
* Pyruvate => Oxaloacetate. ATP + Pyruvate + HCO3- <=> ADP + Orthophosphate + Oxaloacetate (R00344, EC 6.4.1.1). Catalysed by pyruvate carboxylase: PC (136169780).

Modules complete in this genome
* Citrate cycle, first carbon oxidation, oxaloacetate => 2-oxoglutarate (M00010)
* Citrate cycle, second carbon oxidation, 2-oxoglutarate => oxaloacetate (M00011)
* Gluconeogenesis, oxaloacetate => fructose-6P (M00003)
* Citrate cycle (TCA cycle, Krebs cycle) (M00009)
* Pyruvate oxidation, pyruvate => acetyl-CoA (M00307)
